Organism: Vagococcus humatus. Proteins placed by automatic annotation (unreviewed entries).

Sub-pathway: D-ribose 5-phosphate from D-ribulose 5-phosphate (non-oxidative stage)
Step 1 of 1: ribose-5-phosphate isomerase (EC 5.3.1.6). Genes: rpiA (C7P63_09595, A0A3S0ACK8)
  aldehydo-D-ribose 5-phosphate = D-ribulose 5-phosphate [RHEA:14657]

Sub-pathway: D-ribulose 5-phosphate from D-glucose 6-phosphate (oxidative stage)
Step 1 of 3: glucose-6-phosphate dehydrogenase (NADP(+)) (EC 1.1.1.49); glucose-6-phosphate dehydrogenase [NAD(P)(+)] (EC 1.1.1.363). Genes: zwf (C7P63_06825, A0A3S0GDP8)
  D-glucose 6-phosphate + NADP(+) = 6-phospho-D-glucono-1,5-lactone + NADPH + H(+) [RHEA:15841]
Step 3 of 3: phosphogluconate dehydrogenase (NADP(+)-dependent, decarboxylating) (EC 1.1.1.44). Genes: C7P63_03950 (A0A3S0A6T9)
  6-phospho-D-gluconate + NADP(+) = D-ribulose 5-phosphate + CO2 + NADPH [RHEA:10116]

Pathway: pentose phosphate pathway (carbohydrate degradation) in Vagococcus humatus.
